# Protein biosynthesis > organelle machinery > mitochondrial ribosome biogenesis > mitochondrial ribosome-associated proteins > ribosome biogenesis GTPase (SIN2)

Organism: Physcomitrium patens
Source: MapMan bin assignment (MapMan store resource 542)

Genes assigned to this bin (1):
- pp3c17_22310v3.1

Identifier: 17.6.1.4.2
Parent bin: Protein biosynthesis > organelle machinery > mitochondrial ribosome biogenesis > mitochondrial ribosome-associated proteins
